# Solute transport > carrier-mediated transport > MFS superfamily > SP family > hexose transporter (VGT)

Organism: Triticum turgidum
Source: MapMan bin assignment (PLAZA 5.0)

Genes assigned to this bin (4):
TRITD1Bv1G124550, TRITD1Av1G129110, TRITD5Av1G234770, TRITD5Bv1G234170

Identifier: 24.2.2.1.2
Parent bin: Solute transport > carrier-mediated transport > MFS superfamily > SP family
